Organism: Kushneria konosiri. Proteins placed by automatic annotation (unreviewed entries).

Member: dTDP-4-dehydrorhamnose reductase (EC 1.1.1.133). Genes: B9G99_03445 (A0A2Z2H4A6)
  dTDP-beta-L-rhamnose + NADP(+) = dTDP-4-dehydro-beta-L-rhamnose + NADPH + H(+) [RHEA:21796]

Pathway: LPS O-antigen biosynthesis (bacterial outer membrane biogenesis) in Kushneria konosiri.
